Organism: Pseudalgibacter alginicilyticus HZ22, genome GCF_001310225.1 (Bacteroidota); 14 of 15 orthologous groups of one pathway present.

- AccA, Acetyl-CoA carboxylase alpha subunit (COG0825; EC 6.4.1.2): APS56_RS04025 (WP_054724997.1, 317 aa)
  hydrogencarbonate + acetyl-CoA + ATP = malonyl-CoA + ADP + phosphate + H(+)
- AccB, Biotin carboxyl carrier protein (COG0511): APS56_RS11190 (WP_054728129.1, 163 aa)
- AccD, Acetyl-CoA carboxylase beta subunit (COG0777; EC 6.4.1.2): APS56_RS14315 (WP_054729752.1, 285 aa)
  hydrogencarbonate + acetyl-CoA + ATP = malonyl-CoA + ADP + phosphate + H(+)
- FabD, Malonyl CoA-acyl carrier protein transacylase (COG0331; EC 2.3.1.39): APS56_RS08885 (WP_054727305.1, 297 aa)
  holo-[ACP] + malonyl-CoA = malonyl-[ACP] + CoA
- FabH, 3-oxoacyl-[acyl-carrier-protein] synthase III (COG0332; EC 2.3.1.41;EC 2.3.1.180): APS56_RS05030 (WP_054725506.1, 334 aa), APS56_RS06595 (WP_054726280.1, 352 aa), APS56_RS11185 (WP_054728127.1, 333 aa)
  a fatty acyl-[ACP] + malonyl-[ACP] + H(+) = a 3-oxoacyl-[ACP] + holo-[ACP] + CO2; malonyl-[ACP] + acetyl-CoA + H(+) = 3-oxobutanoyl-[ACP] + CO2 + CoA
- FabG, 3-oxoacyl-[acyl-carrier-protein] reductase (COG1028; EC 1.1.1.100): APS56_RS00410 (WP_054723740.1, 283 aa), APS56_RS00550 (WP_054723792.1, 263 aa), APS56_RS00635 (WP_054723806.1, 698 aa), APS56_RS02005 (WP_054724295.1, 248 aa), APS56_RS02855 (WP_054724593.1, 244 aa), APS56_RS05885 (WP_054725936.1, 262 aa), APS56_RS05900 (WP_054725944.1, 260 aa), APS56_RS14270 (WP_054729730.1, 260 aa), APS56_RS14990 (WP_054730177.1, 275 aa), APS56_RS15130 (WP_054730267.1, 256 aa), APS56_RS15175 (WP_054730298.1, 254 aa)
  a (3R)-hydroxyacyl-[ACP] + NADP(+) = a 3-oxoacyl-[ACP] + NADPH + H(+)
- FabA, 3-hydroxymyristoyl/3-hydroxydecanoyl-[acyl carrier protein] dehydratase (COG0764; EC 4.2.1.59): APS56_RS02030 (WP_054724305.1, 468 aa)
  a (3R)-hydroxyacyl-[ACP] = a (2E)-enoyl-[ACP] + H2O
- FabI, Enoyl-[acyl-carrier-protein] reductase (COG0623; EC 1.3.1.9): APS56_RS16400 (WP_054730916.1, 272 aa)
  a 2,3-saturated acyl-[ACP] + NAD(+) = a (2E)-enoyl-[ACP] + NADH + H(+)
- FabB, 3-oxoacyl-[acyl-carrier-protein] synthase (COG0304; EC 2.3.1.41): APS56_RS11420 (WP_054728208.1, 416 aa)
  a fatty acyl-[ACP] + malonyl-[ACP] + H(+) = a 3-oxoacyl-[ACP] + holo-[ACP] + CO2
- PaaJ, Acetyl-CoA acetyltransferase (COG0183; EC 2.3.1.9): APS56_RS03250 (WP_054724726.1, 391 aa), APS56_RS07800 (WP_054726910.1, 396 aa)
  2 acetyl-CoA = acetoacetyl-CoA + CoA
- FadB, 3-hydroxyacyl-CoA dehydrogenase (COG1250; EC 1.1.1.35): APS56_RS00790 (WP_054723858.1, 299 aa), APS56_RS07795 (WP_054726907.1, 802 aa)
  a (3S)-3-hydroxyacyl-CoA + NAD(+) = a 3-oxoacyl-CoA + NADH + H(+)
- CaiD, Enoyl-CoA hydratase/carnithine racemase (COG1024; EC 4.2.1.17;EC 4.2.1.149): APS56_RS07795 (WP_054726907.1, 802 aa), APS56_RS10425 (WP_054727840.1, 260 aa), APS56_RS13595 (WP_054729344.1, 250 aa)
  (1) a 4-saturated-(3S)-3-hydroxyacyl-CoA = a (3E)-enoyl-CoA + H2O. (2) a (3S)-3-hydroxyacyl-CoA = a (2E)-enoyl-CoA + H2O; (R)-carnitinyl-CoA = crotonobetainyl-CoA + H2O
- CaiA, Acyl-CoA dehydrogenase (COG1960; EC 1.3.99.-): APS56_RS05615 (WP_054725791.1, 388 aa), APS56_RS07805 (WP_054726912.1, 597 aa), APS56_RS10610 (WP_054727904.1, 341 aa), APS56_RS12525 (WP_054728756.1, 392 aa), APS56_RS13770 (WP_054729449.1, 380 aa)
- AcpP, Acyl carrier protein (COG0236): APS56_RS02210 (WP_054724372.1, 81 aa), APS56_RS11415 (WP_054728206.1, 77 aa)
Not found in this genome: AccC (COG0439)

Pathway or system: Fatty acids biosynthesis.
